Organism: Marinobacterium aestuarii ST58-10, genome GCF_001651805.1 (Gammaproteobacteria); 6 of 6 orthologous groups of one pathway present.

- GdhA, Glutamate dehydrogenase (COG0334; EC 1.4.1.2;EC 1.4.1.4): A8C75_RS01595 (WP_227819808.1, 442 aa), A8C75_RS09945 (WP_067381454.1, 450 aa), A8C75_RS17215 (WP_084784128.1, 355 aa), A8C75_RS20470 (WP_067386211.1, 360 aa), A8C75_RS22540 (WP_067386757.1, 408 aa)
  L-glutamate + NAD(+) + H2O = 2-oxoglutarate + NH4(+) + NADH + H(+); L-glutamate + NADP(+) + H2O = 2-oxoglutarate + NH4(+) + NADPH + H(+)
- GlnA, Glutamine synthetase (COG0174; EC 6.3.1.2): A8C75_RS01710 (WP_067377222.1, 459 aa), A8C75_RS11520 (WP_067382221.1, 452 aa), A8C75_RS20595 (WP_067293447.1, 469 aa), A8C75_RS22615 (WP_067386782.1, 447 aa)
  L-glutamate + NH4(+) + ATP = L-glutamine + ADP + phosphate + H(+)
- GltB1, Glutamate synthase domain 1 (COG0067; EC 1.4.1.13): A8C75_RS01990 (WP_067377365.1, 1484 aa)
  2 L-glutamate + NADP(+) = L-glutamine + 2-oxoglutarate + NADPH + H(+)
- GltB2, Glutamate synthase domain 2 (COG0069; EC 1.4.1.13): A8C75_RS01990 (WP_067377365.1, 1484 aa), A8C75_RS22535 (WP_067386755.1, 505 aa)
  2 L-glutamate + NADP(+) = L-glutamine + 2-oxoglutarate + NADPH + H(+)
- GltB3, Glutamate synthase domain 3 (COG0070; EC 1.4.1.13): A8C75_RS01990 (WP_067377365.1, 1484 aa)
  2 L-glutamate + NADP(+) = L-glutamine + 2-oxoglutarate + NADPH + H(+)
- GltD, NADPH-dependent glutamate synthase small chain (COG0493; EC 1.4.1.13): A8C75_RS01995 (WP_067377367.1, 477 aa)
  2 L-glutamate + NADP(+) = L-glutamine + 2-oxoglutarate + NADPH + H(+)

Pathway or system: Glutamine biosynthesis.
